Pathway: Biotin metabolism - Debaryomyces hansenii
KEGG pathway dha00780
Organism: Debaryomyces hansenii (Eukaryotes > Fungi > Ascomycetes > Pichiomycetes)
The steps and any description are KEGG's general ones. This genome's genes are matched to them by orthology.
Class: Metabolism > Metabolism of cofactors and vitamins

Biotin (vitamin H or vitamin B7) is the essential cofactor of biotin-dependent carboxylases, such as pyruvate carboxylase and acetyl-CoA carboxylase. Mammals cannot synthesize biotin, while in bacteria, fungi, and plants it is synthesized from pimelate thioester through different pathways. In E. coli and many organisms, pimelate thioester is derived from malonyl-ACP. The pathway starts with the methylation to malonyl-ACP methyl ester, followed by the fatty acid chain elongation cycle to form pimeloyl-ACP methyl ester, which is then demethylated to form pimeloyl-ACP. Pimeloyl-ACP is converted to biotin through the final four steps in the biotin bicyclic ring assembly, which are conserved among biotin-producing organisms. In B. subtilis, biotin is derived from pimeloyl-ACP formed by oxidative cleavage of long-chain acyl-ACPs. Some bacteria synthesize biotin from pimeloyl-CoA derived from pimelate. Biotin is covalently attached to biotin-dependent carboxylase by biotin protein ligase, also known as holocarboxylase synthase in mammals, to form an active holocarboxylase. After degradation of the biotinylated carboxylase into biocytin, it is further degraded by biotinidase to release free biotin, which is recycled in holocarboxylase synthesis. Biotin is catabolized by beta-oxidation of the valeric acid side chain or oxidation of sulfur in the heterocyclic ring.

Reactions:
- Malonyl-[acp] methyl ester => 3-Ketoglutaryl-[acp] methyl ester. Malonyl-[acp] methyl ester + Malonyl-[acyl-carrier protein] <=> 3-Ketoglutaryl-[acp] methyl ester + CO2 + Acyl-carrier protein (R10115, EC 2.3.1.179). Catalysed by 3-oxoacyl-[acyl-carrier-protein] synthase II: DEHA2B13948g.
- 3-Ketoglutaryl-[acp] methyl ester => 3-Hydroxyglutaryl-[acp] methyl ester. 3-Ketoglutaryl-[acp] methyl ester + NADPH + H+ <=> 3-Hydroxyglutaryl-[acp] methyl ester + NADP+ (R10116, EC 1.1.1.100). Catalysed by 3-oxoacyl-[acyl-carrier protein] reductase: DEHA2E17358g.
- Glutaryl-[acp] methyl ester => 3-Ketopimeloyl-[acp] methyl ester. Glutaryl-[acp] methyl ester + Malonyl-[acyl-carrier protein] <=> 3-Ketopimeloyl-[acp] methyl ester + CO2 + Acyl-carrier protein (R10119, EC 2.3.1.179). Catalysed by 3-oxoacyl-[acyl-carrier-protein] synthase II: DEHA2B13948g.
- 3-Ketopimeloyl-[acp] methyl ester => 3-Hydroxypimeloyl-[acp] methyl ester. 3-Ketopimeloyl-[acp] methyl ester + NADPH + H+ <=> 3-Hydroxypimeloyl-[acp] methyl ester + NADP+ (R10120, EC 1.1.1.100). Catalysed by 3-oxoacyl-[acyl-carrier protein] reductase: DEHA2E17358g.
- 8-Amino-7-oxononanoate => 7,8-Diaminononanoate. S-Adenosyl-L-methionine + 8-Amino-7-oxononanoate <=> S-Adenosyl-4-methylthio-2-oxobutanoate + 7,8-Diaminononanoate (R03231, EC 2.6.1.62). Catalysed by adenosylmethionine---8-amino-7-oxononanoate aminotransferase: DEHA2G24750g.
- Dethiobiotin => Biotin. Dethiobiotin + Sulfur donor + 2 S-Adenosyl-L-methionine + 2 e- + 2 H+ <=> Biotin + 2 L-Methionine + 2 5'-Deoxyadenosine (R01078, EC 2.8.1.6). Catalysed by biotin synthase: DEHA2B05390g.
- Biotin => Biotinyl-5'-AMP. ATP + Biotin <=> Diphosphate + Biotinyl-5'-AMP (R01074, EC 6.3.4.10, 6.3.4.11, 6.3.4.15, 6.3.4.9). Catalysed by biotin---protein ligase: DEHA2A13750g.
- Biotinyl-5'-AMP => Holo-[carboxylase]. Biotinyl-5'-AMP + Apo-[carboxylase] <=> AMP + Holo-[carboxylase] (R05145, EC 6.3.4.10, 6.3.4.11, 6.3.4.15, 6.3.4.9). Catalysed by biotin---protein ligase: DEHA2A13750g.

Compounds on the reference map, across all species:
L-Lysine; Urea; Biotin; 7,8-Diaminononanoate; Pimeloyl-CoA; 8-Amino-7-oxononanoate; Malonyl-[acyl-carrier protein]; Biotinyl-CoA; Dethiobiotin; Pimelate; Biocytin; Biotinyl-5'-AMP; Holo-[carboxylase]; Malonyl-[acp] methyl ester; Pimeloyl-[acyl-carrier protein]; Pimeloyl-[acyl-carrier protein] methyl ester; 3-Ketoglutaryl-[acp] methyl ester; 3-Hydroxyglutaryl-[acp] methyl ester; Enoylglutaryl-[acp] methyl ester; Glutaryl-[acp] methyl ester; 3-Ketopimeloyl-[acp] methyl ester; 3-Hydroxypimeloyl-[acp] methyl ester; Enoylpimeloyl-[acp] methyl ester; Bisnorbiotin; Tetranorbiotin; Biotin sulfoxide; Biotin sulfone; Long-chain acyl-[acyl-carrier protein]
